Acylcarnitine (7E)-Undec-7-enoylcarnitine (SMP0123952, PW125408)

Organism: Homo sapiens
Category: Metabolic

Description
(7E)-Undec-7-enoylcarnitine is an acylcarnitine. The general role of acylcarnitines is to transport acyl-groups, organic acids and fatty acids, from the cytoplasm into the mitochondria so that they can be broken down to produce energy. As part of this process, (7E)-undec-7-enoic acid is first transported into the cell via the long-chain fatty acid transport protein 1 (FATP1). Once inside the cell it undergoes a reaction to form an acyl-CoA derivative called (7E)-undec-7-enoyl-CoA. This reaction is facilitated by the long-chain fatty-acid CoA ligase 1 protein, which adds a CoA moiety to appropriate acyl groups. Many acyl-CoA groups will then further react with other zwitterionic compounds such as carnitine (to form acylcarnitines) and amino acids (to form acyl amides). The carnitine needed to form acylcarnitines inside the cell is transported into the cell by the organic cation/carnitine transporter 2. In forming an acylcarnitine derivative, (7E)-undec-7-enoyl-CoA reacts with L-carnitine to form (7E)-undec-7-enoylcarnitine. This reaction is catalyzed by carnitine O-palmitoyltransferase. This enzyme resides in the mitochondrial outer membrane. While this reaction takes place, the (7E)-undec-7-enoylcarnitine is moved into the mitochondrial intermembrane space. Following the reaction, the newly synthesized acylcarnitine is transported into the mitochondrial matrix by a mitochondrial carnitine/acylcarnitine carrier protein found in the mitochondrial inner membrane. Once in the matrix, (7E)-undec-7-enoylcarnitine can react with the carnitine O-palmitoyltransferase 2 enzyme found in the mitochondrial inner membrane to once again form (7E)-undec-7-enoyl-CoA and L-carnitine. (7E)-Undec-7-enoyl-CoA then enters into the mitochondrial beta-oxidation pathway to form aceytl-CoA. Acetyl-CoA can go on to enter the TCA cycle, or it can react with L-carnitine to form L-acetylcarnitine in a reaction catalyzed by Carnitine O-acetyltransferase. This reaction can occur in both directions, and L-acetylcarnitine and CoA can react to form acetyl-CoA and L-carnitine in certain circumstances. Finally, acetyl-CoA in the cytosol can be catalyzed by acetyl-CoA carboxylase 1 to form malonyl-CoA, which inhibits the action of carnitine O-palmitoyltransferase 1, thereby preventing (7E)-undec-7-enoylcarnitine from forming and thereby preventing it from being transported into the mitochondria.

Reactions among these elements
1. Malonyl-CoA => Acetyl-CoA + Carbon dioxide; catalyst: Malonyl-CoA decarboxylase, mitochondrial (MLYCD)
2. Acetyl-CoA + L-Carnitine <=> L-Acetylcarnitine + Coenzyme A; catalyst: Carnitine O-acetyltransferase (CRAT)
3. L-Acetylcarnitine + L-Carnitine => Acetyl-CoA + Coenzyme A; catalyst: Carnitine O-acetyltransferase (CRAT)
4. Acetyl-CoA => Malonyl-CoA; catalyst: Acetyl-CoA carboxylase 1 (ACACA)

Proteins
Carnitine O-palmitoyltransferase 1, liver isoform (CPT1A, P50416); Long-chain fatty acid transport protein 1 (SLC27A1, Q6PCB7); Mitochondrial carnitine/acylcarnitine carrier protein (SLC25A20, O43772); Long-chain-fatty-acid--CoA ligase 1 (ACSL1, P33121); Acetyl-CoA carboxylase 1 (ACACA, Q13085); Malonyl-CoA decarboxylase, mitochondrial (MLYCD, O95822); Carnitine O-palmitoyltransferase 2, mitochondrial (CPT2, P23786); Carnitine O-acetyltransferase (CRAT, P43155); Transporter

Genes in the diagram
SLC22A5

Compounds and other labels in the diagram
Acetyl-CoA; Adenosine monophosphate; Adenosine triphosphate; Biotin; Carbon dioxide; Coenzyme A; Fatty Acids; L-Acetylcarnitine; L-Carnitine; Magnesium; Malonyl-CoA; Manganese; Pyrophosphate

References
PMID 1607358, PMID 8584017, PMID 14702039, PMID 12189492, PMID 7892212